A KEGG organism pathway
Organism: Candidatus Odyssella acanthamoebae (Prokaryotes > Bacteria > Alphaproteobacteria > Odyssella)
Projected from a reference pathway through KEGG orthologs, so not all of it need apply to this organism.

Reaction sequence 1:
1) Propanoyl-CoA => (S)-Methylmalonyl-CoA. ATP + Propanoyl-CoA + HCO3- <=> ADP + Orthophosphate + (S)-Methylmalonyl-CoA (R01859, EC 6.4.1.3). Catalysed by propionyl-CoA carboxylase alpha subunit: ID47_03895; propionyl-CoA carboxylase beta subunit: ID47_03885.
2) (S)-Methylmalonyl-CoA => (R)-Methylmalonyl-CoA. (R)-Methylmalonyl-CoA <=> (S)-Methylmalonyl-CoA (R02765, EC 5.1.99.1). Catalysed by methylmalonyl-CoA/ethylmalonyl-CoA epimerase: ID47_06270.
3) (R)-Methylmalonyl-CoA <=> Succinyl-CoA (R00833, EC 5.4.99.2). Catalysed by methylmalonyl-CoA mutase: ID47_01750.

Reaction sequence 2 (genes listed for only part of it):
1) Acetyl-CoA + Oxaloacetate <=> Citrate. Citrate + CoA <=> Acetyl-CoA + H2O + Oxaloacetate (R00351, EC 2.3.3.1). Catalysed by citrate synthase: gltA (ID47_03825).
2) Citrate <=> cis-Aconitate. Citrate <=> cis-Aconitate + H2O (R01325, EC 4.2.1.3). Catalysed by aconitate hydratase: ID47_04575.
3) cis-Aconitate <=> Isocitrate. Isocitrate <=> cis-Aconitate + H2O (R01900, EC 4.2.1.3). Catalysed by aconitate hydratase: ID47_04575.
4) Isocitrate => Glyoxylate. Reaction R00479. No gene is listed for this step.
5) Acetyl-CoA + Glyoxylate => (S)-Malate. Reaction R00472 or R00473 then R10612. No gene is listed for this step.
6) (S)-Malate <=> Oxaloacetate. (S)-Malate + NAD+ <=> Oxaloacetate + NADH + H+ (R00342, EC 1.1.1.37). Catalysed by malate dehydrogenase: ID47_01790.

Further reactions:
  Acetyl-CoA => Acetoacetyl-CoA. 2 Acetyl-CoA <=> CoA + Acetoacetyl-CoA (R00238, EC 2.3.1.9). Catalysed by acetyl-CoA C-acetyltransferase: ID47_03805, ID47_04085.
  Acetoacetyl-CoA => (R)-3-Hydroxybutanoyl-CoA. (R)-3-Hydroxybutanoyl-CoA + NADP+ <=> Acetoacetyl-CoA + NADPH + H+ (R01977, EC 1.1.1.36). Catalysed by acetoacetyl-CoA reductase: ID47_09130.
  (2S)-Ethylmalonyl-CoA <=> (2R)-Ethylmalonyl-CoA (R09979, EC 5.1.99.1). Catalysed by methylmalonyl-CoA/ethylmalonyl-CoA epimerase: ID47_06270.
  Glycine => L-Serine. 5,10-Methylenetetrahydrofolate + Glycine + H2O <=> Tetrahydrofolate + L-Serine (R00945, EC 2.1.2.1). Catalysed by glycine hydroxymethyltransferase: glyA (ID47_09360).
  Glycine => Ammonia. Glycine + Tetrahydrofolate + NAD+ <=> 5,10-Methylenetetrahydrofolate + Ammonia + CO2 + NADH + H+ (R01221, EC 1.4.1.27). Catalysed by dihydrolipoyl dehydrogenase: ID47_03610, ID47_01820.
  L-Glutamate => L-Glutamine. ATP + L-Glutamate + Ammonia <=> ADP + Orthophosphate + L-Glutamine (R00253, EC 6.3.1.2). Catalysed by glutamine synthetase: glnA (ID47_06305).
  Acetate => Acetyl-CoA. ATP + Acetate + CoA <=> AMP + Diphosphate + Acetyl-CoA (R00235, EC 6.2.1.1). Catalysed by acetyl-CoA synthetase: ID47_03815.

Name of this pathway: Glyoxylate and dicarboxylate metabolism - Candidatus Odyssella acanthamoebae
KEGG pathway paca00630
Class: Metabolism > Carbohydrate metabolism

Modules complete in this genome:
  Propanoyl-CoA metabolism, propanoyl-CoA => succinyl-CoA (M00741)
